D-ribose degradation in Streptomyces corynorhini

Class: Carbohydrate metabolism. Proteins placed by automatic annotation (unreviewed entries).

Sub-pathway: D-ribose 5-phosphate from beta-D-ribopyranose
Step 1 of 2: D-ribose pyranase (EC 5.4.99.62). Genes: rbsD (DVH02_27800, A0A370B3J0)
  beta-D-ribopyranose = beta-D-ribofuranose [RHEA:25432]
Step 2 of 2: ribokinase (EC 2.7.1.15). Genes: rbsK (DVH02_27805, A0A370AZD8)
  D-ribose + ATP = D-ribose 5-phosphate + ADP + H(+) [RHEA:13697]
